# Sphingolipid metabolism - Flavobacterium commune
KEGG pathway fcm00600
Organism: Flavobacterium commune (Prokaryotes > Bacteria > Bacteroidota > Flavobacterium)
Projected from a reference pathway through KEGG orthologs, so not all of it need apply to this organism.
Class: Metabolism > Lipid metabolism

[Reactions]
- 3-Dehydrosphinganine => Sphinganine. Sphinganine + NADP+ <=> 3-Dehydrosphinganine + NADPH + H+ (R02978, EC 1.1.1.102). Catalysed by 3-dehydrosphinganine reductase: BIW12_14990.
- Digalactosylceramide => Galactosylceramide. Digalactosylceramide + H2O <=> Galactosylceramide + D-Galactose (R04019, EC 3.2.1.22). Catalysed by alpha-galactosidase: BIW12_09755, BIW12_09780.
- Lactosylceramide => Glucosylceramide. Lactosylceramide + H2O <=> Glucosylceramide + D-Galactose (R03355, EC 3.2.1.23). Catalysed by beta-galactosidase: BIW12_04960, BIW12_05335, BIW12_05395, BIW12_06225, BIW12_07060, BIW12_07185, BIW12_07190, BIW12_07925, BIW12_10255, BIW12_10455, BIW12_12145, BIW12_12160.
- Gangliotriaosylceramide-II3 sulfate => Lactosylceramide sulfate. Gangliotriaosylceramide-II3 sulfate + H2O <=> Lactosylceramide sulfate + N-Acetyl-D-galactosamine (R12963, EC 3.2.1.52). Catalysed by hexosaminidase: BIW12_12925.
- Globoside => alpha-D-Galactosyl-(1->4)-beta-D-galactosyl-(1->4)-beta-D-glucosyl-(1<->1)-ceramide. alpha-D-Galactosyl-(1->4)-beta-D-galactosyl-(1->4)-beta-D-glucosyl-(1<->1)-ceramide + N-Acetyl-D-galactosamine <=> Globoside + H2O (R04184, EC 3.2.1.52). Catalysed by hexosaminidase: BIW12_12925.
- alpha-D-Galactosyl-(1->4)-beta-D-galactosyl-(1->4)-beta-D-glucosyl-(1<->1)-ceramide => Lactosylceramide. alpha-D-Galactosyl-(1->4)-beta-D-galactosyl-(1->4)-beta-D-glucosyl-(1<->1)-ceramide + H2O <=> D-Galactose + Lactosylceramide (R03618, EC 3.2.1.22). Catalysed by alpha-galactosidase: BIW12_09755, BIW12_09780.
- N-Acetyl-D-galactosaminyl-(N-acetylneuraminyl)-D-galactosyl-D-glucosylceramide => GM3. N-Acetyl-D-galactosaminyl-(N-acetylneuraminyl)-D-galactosyl-D-glucosylceramide + H2O <=> GM3 + N-Acetyl-D-galactosamine (R04586, EC 3.2.1.52). Catalysed by hexosaminidase: BIW12_12925.
- GA2 => Lactosylceramide. GA2 + H2O <=> Lactosylceramide + N-Acetyl-D-galactosamine (R03492, EC 3.2.1.52). Catalysed by hexosaminidase: BIW12_12925.
